Dimethylallyl diphosphate biosynthesis in Polynucleobacter victoriensis

Class: Isoprenoid biosynthesis. Proteins placed by automatic annotation (unreviewed entries).

Sub-pathway: dimethylallyl diphosphate from (2E)-4-hydroxy-3-methylbutenyl diphosphate
Step 1 of 1: 4-hydroxy-3-methylbut-2-enyl diphosphate reductase (EC 1.17.7.4). Genes: ispH (SAMN06295916_1234, A0A212TH41)
  isopentenyl diphosphate + 2 oxidized [2Fe-2S]-[ferredoxin] + H2O = (2E)-4-hydroxy-3-methylbut-2-enyl diphosphate + 2 reduced [2Fe-2S]-[ferredoxin] + 2 H(+) [RHEA:24488]
  dimethylallyl diphosphate + 2 oxidized [2Fe-2S]-[ferredoxin] + H2O = (2E)-4-hydroxy-3-methylbut-2-enyl diphosphate + 2 reduced [2Fe-2S]-[ferredoxin] + 2 H(+) [RHEA:24825]
